β-alanine biosynthesis II

Organism: Ricinus communis
Source: CastorbeanCyc enzyme list, placed on PMN pathways by enzyme name (computationally predicted pathway/genome database)

Identifier: PWY-3941
Synonyms: β-alanine biosynthesis from proprionate
Pathway class: β Alanine Biosynthesis
Evidence in the reference record: curator inference

Summary (from the reference record of this pathway):
General information: The existence of a biosynthetic pathway from propionate leading to the formation of β-alanine has been shown to exist in bacteria and plants [PMID 13905315]. In several plants, the synthesis of β-alanine from propionate has been shown by radiotracer ([14C]-propionate) experiments [PMID 13905315]. The exact intermediate steps of the biosynthesis are uncertain and almost no enzyme information is available for this pathway at the time of this review.

Reaction steps:
1. coenzyme A + propanoate + ATP => propanoyl-CoA + diphosphate + AMP (EC 6.2.1.17; PROPIONATE--COA-LIGASE-RXN)
   no enzyme is linked to this step in the database
2. propanoyl-CoA + an oxidized electron-transfer flavoprotein + H+ => acryloyl-CoA + a reduced electron-transfer flavoprotein (EC 1.3.8.1; PROPCOASYN-RXN)
   no enzyme is linked to this step in the database
3. acryloyl-CoA + H2O <=> 3-hydroxypropanoyl-CoA (EC 4.2.1.116; RXN-6383)
   enzyme: D-specific acryloyl-CoA hydratase, encoded by 44442.T000001, 60046.T000001
4. 3-hydroxypropanoyl-CoA + H2O => H+ + 3-hydroxypropanoate + coenzyme A (EC 3.1.2.4; RXN-6384)
   no enzyme is linked to this step in the database
5. 3-hydroxypropanoate + NAD+ => 3-oxopropanoate + NADH + H+ (EC 1.1.1.59; 3-HYDROXYPROPIONATE-DEHYDROGENASE-RXN)
   no enzyme is linked to this step in the database
6. 3-oxopropanoate + L-alanine => β-alanine + pyruvate (EC 2.6.1.18; 2.6.1.18-RXN)
   no enzyme is linked to this step in the database

Genes (2): 44442.T000001, 60046.T000001
